MapMan bin: Cell cycle organisation > DNA replication > elongation > DNA polymerase delta complex > component POLD2
Species: Sorghum bicolor
Database: MapMan bin assignment (PLAZA 5.0)
Identifier: 13.2.3.2.2
Parent bin: Cell cycle organisation > DNA replication > elongation > DNA polymerase delta complex

Genes assigned to this bin (1):
- LOC8061443 (DNA polymerase delta small subunit)
